Naip6
Organism: Mus musculus (translated from human by orthology)
Identifier: Q9JIB6
Protein name: Baculoviral IAP repeat-containing protein 1f

Regulation collected from pathway and interaction resources:
1. Hpca (Neuron-specific calcium-binding protein hippocalcin) activates Naip6 [CA1, Cui2007, HPRD, Wang; PMID 10899114, 15280366]
2. Map3k7 (Mitogen-activated protein kinase kinase kinase 7) acts on Naip6 [HPRD, PhosphoPoint; PMID 11865055]
3. Signalling regulators without a cited paper, each inhibits Naip6: Mapk8 [Wang]
4. Signalling regulators without a cited paper, each activates Naip6: Pax2 [Wang]
5. Ctnnb1 (Catenin beta-1) induces transcription of Naip6 [TFactS; PMID 12907606]
6. Pax2 induces transcription of Naip6 [ExTRI, NTNU.Curated; PMID 16735463]
7. Tcf7l2 induces transcription of Naip6 [TFactS; PMID 12907606]
8. Binding partners, no direction known: Naip6 [HINT, HPRD; PMID 12445469, 15280366]